One subsystem of EMBL GEMs Algoriphagus faecimaris DSM 23095, a genome-scale metabolic model of Algoriphagus faecimaris DSM 23095: 22 reactions and 18 genes.
The model file names no subsystems; reactions are grouped by the subsystem or pathway that their identifiers have in BiGG, VMH, KEGG or MetaCyc, so a group may be only a fragment of its pathway.

1. Acetylornithine deacetylase, EC 3.5.1.16
   N2-Acetyl-L-ornithine + H2O => Acetate + Ornithine  (cytosol)
   Genes: WP_087938817.1

2. Ornithine carbamoyltransferase, EC 2.1.3.3
   Carbamoyl phosphate + Ornithine <=> L-Citrulline + H+ + Phosphate  (cytosol)
   Genes: WP_087938160.1

3. Argininosuccinate synthase, EC 6.3.4.5
   L-Aspartate + ATP + L-Citrulline => AMP + N(omega)-(L-Arginino)succinate + H+ + Diphosphate  (cytosol)
   Genes: WP_087938157.1

4. Argininosuccinate lyase, EC 4.3.2.1
   N(omega)-(L-Arginino)succinate <=> L-Arginine + Fumarate  (cytosol)
   Genes: WP_087938163.1

5. Arginine decarboxylase, EC 4.1.1.19
   L-Arginine + H+ => Agmatine + CO2  (cytosol)
   Genes: WP_087940444.1

6. Ornithine transaminase, EC 2.6.1.13
   2-Oxoglutarate + Ornithine => L-Glutamate + L-Glutamate 5-semialdehyde  (cytosol)
   Genes: WP_087940286.1

7. L-glutamate 5-semialdehyde dehydratase (spontaneous)
   L-Glutamate 5-semialdehyde => 1-Pyrroline-5-carboxylate + H+ + H2O  (cytosol)
   Genes: none (spontaneous)

8. 1-pyrroline-5-carboxylate dehydrogenase, EC 1.5.1.12
   1-Pyrroline-5-carboxylate + 2 H2O + NAD+ => L-Glutamate + H+ + NADH  (cytosol)
   Genes: WP_087937786.1 or WP_087939029.1

9. N-acetylglutamate synthase, EC 2.3.1.1
   Acetyl-CoA + L-Glutamate => N-Acetyl-L-glutamate + CoA + H+  (cytosol)

10. Acetylglutamate kinase, EC 2.7.2.8
   N-Acetyl-L-glutamate + ATP => N-Acetyl-L-glutamyl 5-phosphate + ADP  (cytosol)
   Genes: WP_087938161.1

11. N-acetyl-g-glutamyl-phosphate reductase, EC 1.2.1.38
   N-Acetyl-L-glutamate 5-semialdehyde + NADP+ + Phosphate <=> N-Acetyl-L-glutamyl 5-phosphate + H+ + NADPH  (cytosol)
   Genes: WP_087938158.1

12. Acetylornithine transaminase, EC 2.6.1.11
   N2-Acetyl-L-ornithine + 2-Oxoglutarate <=> N-Acetyl-L-glutamate 5-semialdehyde + L-Glutamate  (cytosol)
   Genes: WP_087938159.1 or WP_087940286.1

13. N-acetylornithine deacetylase
   N-Acetyl-L-glutamate 5-semialdehyde + H2O => Acetate + L-Glutamate 5-semialdehyde  (cytosol)
   Genes: WP_087938817.1

14. Glutamate 5-kinase, EC 2.7.2.11
   ATP + L-Glutamate => ADP + L-Glutamate 5-phosphate  (cytosol)
   Genes: WP_087939674.1

15. Glutamate-5-semialdehyde dehydrogenase, EC 1.2.1.41
   L-Glutamate 5-phosphate + H+ + NADPH => L-Glutamate 5-semialdehyde + NADP+ + Phosphate  (cytosol)
   Genes: WP_087939675.1

16. Pyrroline-5-carboxylate reductase, EC 1.5.1.2
   1-Pyrroline-5-carboxylate + 2 H+ + NADPH => NADP+ + L-Proline  (cytosol)
   Genes: WP_087940467.1

17. Proline dehydrogenase, EC 1.5.99.8
   FAD + L-Proline => 1-Pyrroline-5-carboxylate + FADH2 + H+  (cytosol)
   Genes: WP_087939029.1

18. Pyrroline-5-carboxylate reductase(nadh), EC 1.5.99.8
   1-Pyrroline-5-carboxylate + 2 H+ + NADH => NAD+ + L-Proline  (cytosol)
   Genes: WP_087940467.1

19. Carbamoyl-phosphate synthase (glutamine-hydrolysing), EC 6.3.5.5
   2 ATP + L-Glutamine + H2O + Bicarbonate => 2 ADP + Carbamoyl phosphate + L-Glutamate + 2 H+ + Phosphate  (cytosol)
   Genes: WP_087938010.1 or WP_087940882.1 or (WP_087938010.1 and WP_087940882.1)

20. Putrescine Transaminase, EC 2.6.1.82
   2-Oxoglutarate + Putrescine => 4-Aminobutanal + L-Glutamate  (cytosol)
   Genes: WP_087940286.1

21. Aminobutyraldehyde dehydrogenase, EC 1.2.1.3
   4-Aminobutanal + H2O + NAD+ => 4-Aminobutanoate + 2 H+ + NADH  (cytosol)
   Genes: WP_087941068.1

22. Succinate-semialdehyde dehydrogenase (NADP), EC 1.2.1.79
   H2O + NADP+ + Succinic semialdehyde => 2 H+ + NADPH + Succinate  (cytosol)
   Genes: WP_087940232.1

Genes: WP_087941068.1, WP_087938161.1, WP_087938817.1, WP_087938159.1, WP_087940286.1, WP_087938158.1, WP_087940444.1, WP_087938163.1, WP_087938157.1, WP_087938010.1, WP_087940882.1, WP_087939675.1, WP_087939674.1, WP_087938160.1, WP_087937786.1, WP_087939029.1, WP_087940467.1, WP_087940232.1

Subsystem: Arginine and proline metabolism